IMP biosynthesis via salvage pathway in Deinococcus puniceus

Class: Purine metabolism. Proteins placed by automatic annotation (unreviewed entries).

Sub-pathway: IMP from hypoxanthine
Step 1 of 1: hypoxanthine phosphoribosyltransferase (EC 2.4.2.8). Genes: SU48_08955 (A0A172TAB2)
  GMP + diphosphate = guanine + 5-phospho-alpha-D-ribose 1-diphosphate [RHEA:25424]
  IMP + diphosphate = hypoxanthine + 5-phospho-alpha-D-ribose 1-diphosphate [RHEA:17973]
